Organism: Fragaria vesca
Source: MapMan bin assignment (PLAZA 5.0)

Poly(A)-specific ribonuclease (1):
FvH4_3g42970

CCR4-NOT complex (8):
FvH4_7g10770, FvH4_3g34620, FvH4_6g15190, FvH4_3g33920, FvH4_5g37360, FvH4_5g18220, FvH4_3g25960, FvH4_6g21630

MapMan bin: RNA processing > RNA surveillance > mRNA deadenylation-dependent decay > mRNA deadenylation
Identifier: 16.4.2.1
Parent bin: RNA processing > RNA surveillance > mRNA deadenylation-dependent decay
Child terms with annotated genes: RNA processing > RNA surveillance > mRNA deadenylation-dependent decay > mRNA deadenylation > poly(A)-specific ribonuclease (PARN) (1); RNA processing > RNA surveillance > mRNA deadenylation-dependent decay > mRNA deadenylation > CCR4-NOT complex (8)
